Organism: Aegilops tauschii

Inferred computationally, by protein orthology, from the curated rice pathway; names of forms and residue numbers follow that pathway's proteins.

Steps, following the curated links (steps without a link are placed after those that make their inputs):

(1) Conversion of arginine to ornithine
Equation: H2O + L-Arg → Urea + L-Orn
Compartment: mitochondrial matrix
Catalysed by: LOC109780465, arginase activity (EC 3.5.3.1)
Where:
  L-Arg = L-argininium(1+)
  L-Orn = L-ornithinium(1+)
Leads to: step 2

(2) Conversion of ornithine to glutamate g-semialdehyde
Equation: L-Orn + 2OG → L-Glu5S + L-Glu
Compartment: mitochondrial matrix
Catalysed by: AET5Gv20876200, L-ornithine transaminase activity (EC 2.6.1.13)
Where:
  2OG = 2-oxoglutarate(2-)
  L-Glu5S = L-glutamic 5-semialdehyde zwitterion
  L-Glu = L-glutamate(1-)

(3) Conversion of P5C to L-Pro
Equation: 1PYR-5COOH + NAD(P)H + H+ → L-Pro + NAD(P)+
Compartment: cytosol
Catalysed by: AET3Gv21114300, pyrroline-5-carboxylate reductase activity (EC 1.5.1.2)
Where:
  1PYR-5COOH = (S)-1-pyrroline-5-carboxylate
  L-Pro = L-proline zwitterion

(4) Conversion of P5C to glutamate
Equation: 1PYR-5COOH + NAD+ → NADH + H+ + L-Glu
Compartment: mitochondrial matrix
Catalysed by: LOC109732737, L-glutamate gamma-semialdehyde dehydrogenase (NAD+) activity (EC 1.2.1.88)

Genes (4): AET3Gv21114300, AET5Gv20876200, LOC109732737, LOC109780465

These steps make up the pathway: Arginine degradation
Plant Reactome R-ATA-1119289; GO: obsolete L-arginine catabolic process to proline via ornithine (GO:0010121)

Parent pathway: Amino acid biosynthesis